Organism: Chimaeribacter coloradensis. Proteins placed by automatic annotation (unreviewed entries).

Sub-pathway: acetyl-CoA from acetate
Step 1 of 2: acetate kinase (EC 2.7.2.1). Genes: ackA (CYR32_12315, A0A2N5E1W6)
  acetate + ATP = acetyl phosphate + ADP [RHEA:11352]
Step 2 of 2: phosphate acetyltransferase (EC 2.3.1.8). Genes: CYR32_12310 (A0A2N5E1V7)
  acetyl-CoA + phosphate = acetyl phosphate + CoA [RHEA:19521]

Pathway: acetyl-CoA biosynthesis (metabolic intermediate biosynthesis) in Chimaeribacter coloradensis.
